A KEGG organism pathway
Organism: Drosophila arizonae (Eukaryotes > Animals > Insects > Diptera)
The steps and any description are KEGG's general ones. This genome's genes are matched to them by orthology.

Reactions:
Ammonia => L-Glutamine. ATP + L-Glutamate + Ammonia <=> ADP + Orthophosphate + L-Glutamine (R00253, EC 6.3.1.2). Catalysed by glutamine synthetase: Gs1 (108611088), Gs2 (108619531).
L-Glutamate <=> Ammonia. L-Glutamate + NAD+ + H2O <=> 2-Oxoglutarate + Ammonia + NADH + H+ (R00243, EC 1.4.1.3). Catalysed by glutamate dehydrogenase (NAD(P)+): Gdh (108621154), 108621284, 108621285.
L-Glutamate <=> Ammonia. L-Glutamate + NADP+ + H2O <=> 2-Oxoglutarate + Ammonia + NADPH + H+ (R00248, EC 1.4.1.3). Catalysed by glutamate dehydrogenase (NAD(P)+): Gdh, 108621284, 108621285.
L-Glutamine => L-Glutamate. 2 L-Glutamate + NAD+ <=> L-Glutamine + 2-Oxoglutarate + NADH + H+ (R00093, EC 1.4.1.14). Catalysed by glutamate synthase (NADH): 108613420.
CO2 => HCO3-. HCO3- + H+ <=> CO2 + H2O (R10092, EC 4.2.1.1). Catalysed by carbonic anhydrase: CAH4 (108608925), CAH6 (108609808), CAH9 (108611175), CAH1 (108611497), CAH8 (108613146), CAH2 (108613976), CAH13 (108616931), CAH15 (108617154), CAH3 (108619560), CAH5 (108620288), CAH7 (108621655); carbonic anhydrase: CAHbeta (108617062).

This pathway is Nitrogen metabolism - Drosophila arizonae.
KEGG pathway daz00910
Class: Metabolism > Energy metabolism

The biological process of the nitrogen cycle is a complex interplay among different microorganisms catalyzing different reactions, where nitrogen is found in various oxidation states ranging from +5 in nitrate to -3 in ammonia. The core nitrogen cycle involves four reduction pathways and two oxidation pathways. Nitrogen fixation is the process of reducing atmospheric molecular nitrogen to ammonia, a biologically useful reduced form incorporated into amino acids and other vital compounds. The ability of fixing atmospheric nitrogen by the nitrogenase enzyme complex is present in restricted prokaryotes (diazotrophs). The other reduction pathways are assimilatory nitrate reduction and dissimilatory nitrate reduction both for conversion to ammonia, and denitrification. Denitrification is a respiration in which nitrate or nitrite is reduced as a terminal electron acceptor under low oxygen or anoxic conditions, producing gaseous nitrogen compounds (N2, NO and N2O) to the atmosphere. The two oxidation pathways are nitrification and anaerobic ammonium oxidation (anammox). Nitrification is the oxidation of ammonia (NH3) with oxygen into nitrite followed by the oxidation of nitrite into nitrate. The first step is performed by ammonia-oxidizing microorganisms (e.g., Nitrosomonas and Nitrosococcus) and the second step by nitrite-oxidizing microorganisms (e.g., Nitrobacter). Anammox is a biochemical process of oxidizing ammonium (NH4+) into dinitrogen gas (N2) using nitrite as an electron acceptor. It occurs in the anammoxosome, a membrane bound compartment inside the cytoplasm, of anammox bacteria (e.g., Planctomycetes).
